L-lysine biosynthesis via AAA pathway in Alternaria alternata

Class: Amino-acid biosynthesis. Proteins placed by automatic annotation (unreviewed entries).

Sub-pathway: L-alpha-aminoadipate from 2-oxoglutarate
Step 1 of 5: homocitrate synthase (EC 2.3.3.14). Genes: CC77DRAFT_1052185 (A0A177DFC7)
  acetyl-CoA + 2-oxoglutarate + H2O = (2R)-homocitrate + CoA + H(+) [RHEA:12929]
Step 3 of 5: homoaconitate hydratase (EC 4.2.1.36). Genes: CC77DRAFT_1042638 (A0A177DCB1)
  (2R,3S)-homoisocitrate = cis-homoaconitate + H2O [RHEA:15485]

Sub-pathway: L-lysine from L-alpha-aminoadipate (fungal route)
Step 1 of 3: L-aminoadipate-semialdehyde dehydrogenase (EC 1.2.1.31); L-2-aminoadipate reductase (EC 1.2.1.95). Genes: CC77DRAFT_1016196 (A0A177E1U3)
  (S)-2-amino-6-oxohexanoate + NAD(+) + H2O = L-2-aminoadipate + NADH + 2 H(+) [RHEA:12308]
  (S)-2-amino-6-oxohexanoate + NADP(+) + H2O = L-2-aminoadipate + NADPH + 2 H(+) [RHEA:12304]
  (S)-2-amino-6-oxohexanoate + AMP + diphosphate + NADP(+) = L-2-aminoadipate + NADPH + ATP + H(+) [RHEA:46936]
Step 3 of 3: saccharopine dehydrogenase (NAD(+), L-lysine-forming) (EC 1.5.1.7). Genes: CC77DRAFT_171007 (A0A177DIP9)
  L-saccharopine + NAD(+) + H2O = L-lysine + 2-oxoglutarate + NADH + H(+) [RHEA:12440]
